A KEGG organism pathway
Organism: Kocuria sp. KD4 (Prokaryotes > Bacteria > Actinomycetota > Kocuria)
The steps and any description are KEGG's general ones. This genome's genes are matched to them by orthology.

Genes:
* rpoB (HBK84_03275): DNA-directed RNA polymerase subunit beta [K03043; EC 2.7.7.6]
* HBK84_03280: DNA-directed RNA polymerase subunit beta' [K03046; EC 2.7.7.6]
* HBK84_03500: DNA-directed RNA polymerase subunit alpha [K03040; EC 2.7.7.6]
* HBK84_06980: DNA-directed RNA polymerase subunit omega [K03060; EC 2.7.7.6]

The pathway described above: RNA polymerase - Kocuria sp. KD4
KEGG pathway kod03020
Class: Genetic Information Processing > Transcription
